SRSF1: predicted functional interactions
Reactome functional interaction network. Organism: Homo sapiens.

- SRSF1 has a predicted functional interaction (classifier score) with CBLL1 (0.88), CDK12 (0.92), CLK1 (0.92), CLK2 (0.91), CLK3 (0.92), CLK4 (0.91), DDX17 (0.93), EED (0.91), EZH2 (0.88), FXR1 (0.91), HNRNPH3 (0.93), LARP7 (0.93), LUC7L (0.90), LUC7L2 (0.91), METTL14 (0.88), PABPC1 (0.95), PSIP1 (0.90), RBM14 (0.93), RBM28 (0.94), RBMXL1 (0.95), RPS15 (0.88), RRP1B (0.90), SCAF11 (0.88), SFPQ (0.93), SRPK1 (0.94), SRPK2 (0.94), SRSF10 (0.97), SRSF12 (0.92), SYNCRIP (0.96), TAF15 (0.94), THRAP3 (0.88), TRA2A (0.95), TRA2B (0.96), TRAF5 (0.91), TRIM28 (0.92), XPO1 (0.89), ZNF326 (0.90).